Type II secretion/Type IV pili in Austwickia chelonae LK16-18

Genome GCF_003391095.1 (Actinomycetota); 1 of 27 orthologous groups present.

- GspO, Type II secretion system/type IV prepilin peptidase GspO/PulO/PilD (COG1989): DX923_RS03195 (WP_162872748.1, 222 aa)
Not found in this genome: EpsS (COG6003), FimT (COG4970), GspC (COG3031), GspD (COG1450), GspE (COG2804), GspF (COG1459), GspL (COG4972), GspM (COG3166), GspN (COG6001), GspO (COG2165), GspS (COG6002), ComE (COG4796), PulJ (COG4795), PilO (COG3167), FimV (COG3170), PilA (COG4969), PilE (COG4968), PilF (COG3063), PilJ (COG6004), PilT (COG2805), PilV (COG4967), PilW (COG4966), PilX (COG4726), PilY1 (COG3419), PilX2 (COG6006), PilY2 (COG6005)
